Organism: Mus musculus
Source: Rat Genome Database disease ontology annotations
Evidence codes: ISO sequence orthology

Genes annotated directly (1):
- Uba2 (ubiquitin-like modifier activating enzyme 2): ISO from OMIM; ISO from ClinVar PMID:25741868

Disease: ACCES Syndrome
Identifier: DOID:9004913
Synonyms: ACCES; aplasia cutis congenita with ectrodactyly skeletal syndrome
Parent terms: is a ectodermal dysplasia
